brassinosteroids inactivation

Organism: Cucumis melo
Source: MuskmelonCyc enzyme list, placed on PMN pathways by enzyme name (computationally predicted pathway/genome database)

Steps:
1. castasterone + 3'-phosphoadenylyl-sulfate => a castasterone-sulfate + adenosine 3',5'-bisphosphate (EC 2.8.2; RXN-10876)
   no enzyme is linked to this step in the database
2. brassinolide + 3'-phosphoadenylyl-sulfate => a brassinolide sulfate + adenosine 3',5'-bisphosphate (EC 2.8.2; RXN-10875)
   no enzyme is linked to this step in the database
3. brassinolide + UDP-α-D-glucose => brassinolide-23-O-glucoside + UDP + H+ (EC 2.4.1; RXNQT-4397)
   no enzyme is linked to this step in the database
4. castasterone + UDP-α-D-glucose => castasterone-23-O-glucoside + UDP + H+ (EC 2.4.1; RXNQT-4398)
   no enzyme is linked to this step in the database
5. brassinolide + dioxygen + a reduced two electron carrier => 26-hydroxybrassinolide + H2O + an oxidized electron carrier (RXN-11541)
   enzyme: brassinolide C-26 hydroxylase, encoded by MELO3C005468.2, MELO3C012166.2, MELO3C026634.2, MELO3C003868.2, MELO3C003872.2, MELO3C003874.2, MELO3C030409.2, MELO3C004527.2
6. castasterone + dioxygen + a reduced two electron carrier => 26-hydroxycastasterone + H2O + an oxidized electron carrier (EC 1.14.14; RXN-11540)
   enzyme: castasterone C-26 hydroxylase, encoded by MELO3C005468.2, MELO3C012166.2, MELO3C026634.2, MELO3C003868.2, MELO3C003872.2, MELO3C003874.2, MELO3C030409.2, MELO3C004527.2

Genes (8): MELO3C005468.2, MELO3C012166.2, MELO3C026634.2, MELO3C003868.2, MELO3C003872.2, MELO3C003874.2, MELO3C030409.2, MELO3C004527.2

Identifier: PWY-6546
Pathway class: Metabolite Inactivation; Metabolic Clusters; Plant Hormone Degradation
Linked pathways: brassinolide -> brassinosteroid biosynthesis II -> brassinosteroid biosynthesis I; castasterone -> brassinosteroid biosynthesis II -> brassinosteroid biosynthesis I
Evidence in the reference record: experimental
References: PMID 14605216, 16214889

Summary (from the reference record of this pathway):
Brassinosteroids (BR) are growth-promoting plant hormones. Brassinolide is the most active BR, whereas 26-hydroxybrassinolide is an inactive hormone [PMID 14605216]. Two CYP450s have been identified in Arabidopsis to inactivate BR, however via different biochemical mechanisms. CYP734A1 (previously called CYP72B1) was shown, biochemically and genetically, to be a C-26 hydroxylase that inactivates BR by converting brassinolide and castasteron to 26-hydroxybrassinolide and 26-hydroxycastasterone, respectively [PMID 14605216]. CYP72C1 is a homolog of CYP734A1. Although metabolite analysis of CYP72C1 over-expression mutant indicated that brassinolide, castasterone, 6-deoxocastasterone, 3-dehydro-6-deoxoteasterone, 6-deoxotyphasterol and typhasterol are all potential substrates of CYP72C1, no corresponding C-26 hydroxylation products was found [PMID 15773851]. The mode of action for CYP72C1 is unclear. In addition to 26-hydroxylation, BR may be inactivated by 23-O-glucosulation. Over-expression of the Arabidopsis UDP-glucosyltransferase UGT73C5 in Arabidopsis plants led to BR-deficient phenotypes. Feeding the UGT73C5-overexpressing plants with castasterone (CS) and brassinolide (BL) caused a two orders of magnitude increase of 23-O-glucosides of CS and BL. The results suggested a role of glucosylation by UGT73C5 in BR homeostasis [PMID 16214889]. A brassinosteroid sulfotransferase activity was also found in Arabidopsis which indicating another possible route of BR-inactivation [PMID 17039368].
